Polypeptide chain elongation in Novosphingobium nitrogenifigens DSM 19370

Class: Protein biosynthesis. Proteins placed by automatic annotation (unreviewed entries).

Other members. Genes: efp (Y88_0707, F1Z9U3)
